Glycogen biosynthesis in Novosphingobium guangzhouense

Class: Glycan biosynthesis. Proteins placed by automatic annotation (unreviewed entries).

Member: glucose-1-phosphate adenylyltransferase (EC 2.7.7.27). Genes: glgC (A8V01_01480, A0A2K2G771)
  alpha-D-glucose 1-phosphate + ATP + H(+) = ADP-alpha-D-glucose + diphosphate [RHEA:12120]
Member: starch synthase (EC 2.4.1.21). Genes: glgA (A8V01_01475, A0A2K2G7A9)
  [(1->4)-alpha-D-glucosyl](n) + ADP-alpha-D-glucose = [(1->4)-alpha-D-glucosyl](n+1) + ADP + H(+) [RHEA:18189]
Other members. Genes: glgB (A8V01_01485, A0A2K2G772)
